Target: PLAC1
Organism: Homo sapiens
Evidence: text mining, prediction, high-throughput screens or automatic expansion of pathway diagrams; not curated as such by hand
Identifier: Q9HBJ0
Protein name: Placenta-specific protein 1

Text-mined or predicted regulation:
NCOA1 (Nuclear receptor coactivator 1) induces transcription of PLAC1 [ExTRI; PMID 24304549]
NCOA2 (Nuclear receptor coactivator 2) induces transcription of PLAC1 [ExTRI; PMID 24304549]
NR1H3 (Oxysterols receptor LXR-alpha) induces transcription of PLAC1 [ExTRI; PMID 21937108]
TP53 (Cellular tumor antigen p53) induces transcription of PLAC1 [ExTRI; PMID 23999628]
Transcription factors without a cited paper, each regulates transcription of PLAC1: CTCF, E2F1, FOS, FOXA1, GATA2, GATA3, STAT1, TAL1, TFAP2C [PAZAR, DoRothEA confidence D]; PBX3, TWIST1 [ReMap, DoRothEA confidence D]